MHC class II antigen presentation

Organism: Bos taurus
Source: Reactome R-BTA-2132295; GO: antigen processing and presentation of exogenous peptide antigen via MHC class II (GO:0019886)

Inferred computationally, by protein orthology, from the curated human pathway; names of forms and residue numbers follow that pathway's proteins.

PMID: 19092054, 15224094, 15531770, 8689559, 19703008, 9316394, 11684289, 19217269

Part of: Adaptive Immune System

Steps, following the curated links (steps without a link are placed after those that make their inputs):

Step 1: Formation of MHC II alpha beta heterodimer
Equation: HLA II alpha chain + HLA II beta chain → MHC II alpha beta heterodimer
Takes place in: lumenal side of endoplasmic reticulum membrane
Where:
  HLA II alpha chain = any of BOLA-DQA1(24-254), Homologues of HLA class II histocompatibility antigen, DQ, BOLA-DRA
  Homologues of HLA class II histocompatibility antigen, DQ = any of BOLA-DQA1(24-255), BOLA-DYA, BOLA-DQA5 (BOLA-DQA2)
  HLA II beta chain = any of HLA class II histocompatibility antigen, DQ homologue F1N610, Homologues of HLA class II histocompatibility antigen, DQ beta 2 chain, Homologues of HLA class II histocompatibility antigen, DR beta 4 chain, HLA class II histocompatibility antigen, DR beta 4 chain homologue A0A3Q1MUX0
  Homologues of HLA class II histocompatibility antigen, DQ beta 2 chain = any of HLA class II histocompatibility antigen, DQ beta 2 chain homologue F1N610, BOLA-DQB1, BoLA-DIB (BOLA-DYB)
  Homologues of HLA class II histocompatibility antigen, DR beta 4 chain = any of BOLA-DRB2, HLA class II histocompatibility antigen, DR beta 4 chain homologue A0A3Q1MI49, HLA class II histocompatibility antigen, DR beta 4 chain homologue A0A3Q1MUX0, BOLA-DRB3
  MHC II alpha beta heterodimer = complex of HLA II alpha chain, HLA II beta chain
PMID: 1956401, 9312039, 16242130, 8415765
Leads to: step 3, step 2

Step 2: Interaction of invariant chain trimer and MHC II alpha beta dimer
Equation: MHC II alpha beta heterodimer [lumenal side of endoplasmic reticulum membrane] + Invariant chain trimer [lumenal side of endoplasmic reticulum membrane] + CANX [endoplasmic reticulum lumen] → alpha beta dimer:Ii trimer:calnexin [lumenal side of endoplasmic reticulum membrane]
Where:
  Invariant chain trimer = complex of 3 CD74
  alpha beta dimer:Ii trimer:calnexin = complex of MHC II alpha beta heterodimer, Invariant chain trimer, CANX
PMID: 1956401, 9312039, 8148318, 2190094, 1656276, 16618111, 8313912, 8689559, 19703008, 8415765, 21116285, 7519244
Leads to: step 3

Step 3: Formation of nonameric complex
Equation: alpha beta dimer:Ii trimer:calnexin + 2 MHC II alpha beta heterodimer → 2xMHC II alpha beta heterodimer:alpha beta dimer:Ii trimer:calnexin
Takes place in: lumenal side of endoplasmic reticulum membrane
Where:
  2xMHC II alpha beta heterodimer:alpha beta dimer:Ii trimer:calnexin = complex of alpha beta dimer:Ii trimer:calnexin, 2 MHC II alpha beta heterodimer
PMID: 1956401, 9312039, 16618111
Leads to: step 4

Step 4: Dissociation of CANX from nonameric complex
Equation: 2xMHC II alpha beta heterodimer:alpha beta dimer:Ii trimer:calnexin [lumenal side of endoplasmic reticulum membrane] → CANX [endoplasmic reticulum lumen] + 2xMHC II alpha beta heterodimer:alpha beta dimer:Ii trimer [lumenal side of endoplasmic reticulum membrane]
Where:
  2xMHC II alpha beta heterodimer:alpha beta dimer:Ii trimer = complex of alpha beta dimer:Ii trimer, 2 MHC II alpha beta heterodimer
  alpha beta dimer:Ii trimer = complex of MHC II alpha beta heterodimer, Invariant chain trimer
PMID: 1956401, 9312039, 16618111
Leads to: step 5

Step 5: Formation of COPII vesicle
Equation: COPII [endoplasmic reticulum membrane] + Nonameric complex [lumenal side of endoplasmic reticulum membrane] → Nonameric complex in COPII vesicle [ER to Golgi transport vesicle membrane]
Where:
  COPII = complex of SAR1B:GTP:SEC23:SEC24, Sec13p:Sec31p Complex
  SAR1B:GTP:SEC23:SEC24 = complex of SEC23:SEC24, SAR1B:GTP
  SEC23:SEC24 = complex of SEC24, SEC23A
  SEC24 = any of SEC24A, SEC24B, SEC24C, SEC24D
  SAR1B:GTP = complex of GTP, SAR1B
  Sec13p:Sec31p Complex = complex of SEC13, SEC31A
  Nonameric complex = complex of 3 MHC II alpha beta heterodimer, Invariant chain trimer
  Nonameric complex in COPII vesicle = complex of COPII, Nonameric complex
PMID: 8689559, 19703008, 9639994, 2391366, 15093828, 11790530
Leads to: step 6, step 7

Step 6: Fusion of COPII vesicle with Golgi complex
Equation: Nonameric complex in COPII vesicle [ER to Golgi transport vesicle membrane] → COPII [endoplasmic reticulum membrane] + Nonameric complex [Golgi membrane]
PMID: 10480952, 11790530
Leads to: step 7

Step 7: Translocation of MHC II:Ii complex to TGN
Equation: Nonameric complex [Golgi membrane] → Nonameric complex [trans-Golgi network membrane]
PMID: 10480952, 11529500, 19703008, 11790530
Leads to: step 14, step 8

Step 8: Transport of MHC II:Ii complex to plasma membrane
Equation: Nonameric complex [trans-Golgi network membrane] → MHC class II alpha/beta/Ii nonamer [transport vesicle membrane]
Where:
  MHC class II alpha/beta/Ii nonamer = complex of 3 HLA II beta chain, Invariant chain trimer, 3 HLA II alpha chain
PMID: 14731593, 15911768, 8397411, 16824007, 10540230
Leads to: step 9

Step 9: Insertion of MHC II:Ii complex in to the plasma membrane
Equation: MHC class II alpha/beta/Ii nonamer [transport vesicle membrane] → MHC class II alpha/beta/Ii nonamer [plasma membrane]
PMID: 8397411, 10540230
Leads to: step 10

Step 10: Recruitment of clathrin coated vesicle by Ii
Equation: MHC class II alpha/beta/Ii nonamer + Clathrin:AP-2 complex → Clathrin coated MHC class II alpha/beta/Ii nonamer
Takes place in: plasma membrane
Where:
  Clathrin:AP-2 complex = complex of AP-2 complex, Clathrin
  AP-2 complex = complex of Adaptor protein complex 2 (AP-2) large adaptins, AP2M1, AP2S1, AP2B1
  Adaptor protein complex 2 (AP-2) large adaptins = any of AP2A1, AP2A2(1-939)
  Clathrin = complex of 3 CLTC, 3 CLTA
  Clathrin coated MHC class II alpha/beta/Ii nonamer = complex of MHC class II alpha/beta/Ii nonamer, Clathrin:AP-2 complex
PMID: 15911768, 15749704, 8397411
Leads to: step 11

Step 11: Internalization of MHC II:Ii clathrin coated vesicle
Equation: H2O [cytosol] + SH3GL2 [plasma membrane] + GTP [cytosol] + Clathrin coated MHC class II alpha/beta/Ii nonamer [plasma membrane] → Clathrin coated MHC class II alpha/beta/Ii nonamer [clathrin-coated endocytic vesicle membrane] + Pi [cytosol] + GDP [cytosol]
Catalyst: Dynamin-1/2/3 [plasma membrane], GTPase activity (EC 3.6.5.-)
Where:
  Dynamin-1/2/3 = any of DNM1, DNM3, A0A3Q1MSP7
PMID: 10480952, 15749704, 9202021, 8397411
Leads to: step 12

Step 12: Uncoating of clathrin-coated vesicles and fusion with endosomes
Equation: Clathrin coated MHC class II alpha/beta/Ii nonamer [clathrin-coated endocytic vesicle membrane] → Nonameric complex [endocytic vesicle membrane] + Clathrin:AP2 complex [clathrin-coated endocytic vesicle membrane] + SH3GL2 [clathrin-coated endocytic vesicle membrane]
Where:
  Clathrin:AP2 complex = complex of Adaptor protein 2 complex, Clathrin
  Adaptor protein 2 complex = complex of AP2B1, Adaptor protein complex 2 (AP-2) large adaptins, AP2S1, AP2M1
PMID: 8397411
Leads to: step 13

Step 13: Trafficking of nonameric complex in the endocytic pathway
Equation: Nonameric complex [endocytic vesicle membrane] → Nonameric complex [lysosomal membrane]
PMID: 14731593, 19703008
Leads to: step 17

Step 14: TGN-lysosomal vesicle coat assembly
Equation: Arf1-GTP [Golgi membrane] + Clathrin Triskelion [cytosol] + Nonameric complex [trans-Golgi network membrane] + AP-1 Complex [cytosol] + Dynamin [cytosol] → AP-1 Complex:Arf1-GTP:Clathrin Triskelion:Nonameric complex [trans-Golgi network membrane]
Where:
  Arf1-GTP = complex of GTP, ARF1
  Clathrin Triskelion = complex of 3 CLTA, 3 CLTC-1
  AP-1 Complex = complex of AP-1 sigma, AP1B1, A0A3Q1M952, AP-1 mu
  AP-1 sigma = any of AP1S1, AP1S2, AP1S3
  AP-1 mu = any of AP1M1, AP1M2
  Dynamin = any of A0A3Q1MSP7, DNM1, DNM3
  AP-1 Complex:Arf1-GTP:Clathrin Triskelion:Nonameric complex = complex of Arf1-GTP, Clathrin Triskelion, Nonameric complex, AP-1 Complex, Dynamin
PMID: 7650016, 8034737, 9497313, 14731593, 15911768, 8939989, 7592972, 10480952, 2121367, 11520080, 8177316, 10593899, 11790530
Leads to: step 15, step 21

Step 15: Translocation of TGN-lysosome vesicle to lysosome
Equation: AP-1 Clathrin coated nonameric complex [trans-Golgi network membrane] + GTP [cytosol] → Pi [cytosol] + TGN-lysosome vesicle with nonameric complex [trans-Golgi network membrane] + GDP [cytosol] + Dynamin [cytosol]
Catalyst: Dynamin [cytosol], GTPase activity (EC 3.6.5.-)
Where:
  AP-1 Clathrin coated nonameric complex = complex of AP-1 Complex, Nonameric complex, Clathrin, Dynamin
  TGN-lysosome vesicle with nonameric complex = complex of AP-1 Complex, Nonameric complex, Clathrin
PMID: 7650016, 7592972, 10480952, 9497313, 2121367, 10593899, 8939989
Leads to: step 16

Step 16: TGN-lysosome vesicle uncoating and release of nonameric complex to lysosome
Equation: TGN-lysosome vesicle with nonameric complex [trans-Golgi network membrane] → Nonameric complex [lysosomal membrane] + Clathrin Triskelion [cytosol] + AP-1 Complex [cytosol]
PMID: 7650016, 10480952
Leads to: step 17

Step 17: Initial proteolyis of Ii by aspartic proteases to lip22
Equation: Nonameric complex → MHC II:lip22 nonamer
Takes place in: lysosomal membrane
Catalyst: LGMN [lysosomal lumen], cysteine-type endopeptidase activity (EC 3.4.22.-)
Where:
  MHC II:lip22 nonamer = complex of 3 MHC II alpha/beta dimer, lip22 trimer
  MHC II alpha/beta dimer = complex of HLA II alpha chain, HLA II beta chain
  lip22 trimer = complex of 3 CD74(1-176)
PMID: 10631941, 8134367, 18292509, 9843486, 18582577
Leads to: step 18

Step 18: Cleavage of lip22 to lip10
Equation: MHC II:lip22 nonamer → MHC II:lip10 nonamer
Takes place in: lysosomal membrane
Catalyst: Cathepsin [lysosomal lumen], cysteine-type endopeptidase activity (EC 3.4.22.-)
Where:
  MHC II:lip10 nonamer = complex of 3 MHC II alpha/beta dimer, lip10 trimer
  lip10 trimer = complex of 3 CD74(1-117)
  Cathepsin = any of CTSS, CTSA(29-480), CTSB(80-333), CTSC(25-134) homologue F1N455, CTSD(65-412), CTSF, CTSH(116-335), CTSK, CTSL2 (CTSV), E1BPI9
PMID: 8687433, 12078484, 9254653, 11684289, 12748383
Leads to: step 19

Step 19: Generation of CLIP from lip10
Equation: MHC II:lip10 nonamer → 3 MHC II:CLIP
Takes place in: lysosomal membrane
Catalyst: Cathepsin [lysosomal lumen], cysteine-type endopeptidase activity (EC 3.4.22.-)
Where:
  MHC II:CLIP = complex of MHC II alpha/beta dimer, CD74(81-104)
PMID: 7606781, 10631941, 12078484, 9545226, 10748235, 11684289, 12748383, 11853874, 10072072
Leads to: step 20

Step 20: Disassociation of CLIP from MHC II
Equation: HLA-DM/HLA-DO [lysosomal membrane] + MHC II:CLIP [lysosomal membrane] → peptide free MHC II:HLA-DM [lysosomal membrane] + CD74(81-104) [lysosomal lumen]
Where:
  HLA-DM/HLA-DO = any of HLA-DM, HLA-DM:HLA-DO
  HLA-DM = complex of BOLA-DMA, HLA-DMB (BOLA-DMB)
  HLA-DM:HLA-DO = complex of HLA-DM, HLA-DO
  HLA-DO = complex of BOLA-DOB, BOLA-DOA
  peptide free MHC II:HLA-DM = complex of HLA-DM/HLA-DO, MHC II alpha/beta dimer
PMID: 8046351, 7667286, 9311912, 10631952, 7481823, 9075930, 9606180
Leads to: step 24

Step 21: Dissociation of Arf1:GDP, AP-1 Clathrin coated nonameric complex
Equation: AP-1 Complex:Arf1-GTP:Clathrin Triskelion:Nonameric complex [trans-Golgi network membrane] → Pi [cytosol] + Arf1-GDP [cytosol] + AP-1 Clathrin coated nonameric complex [trans-Golgi network membrane]
Where:
  Arf1-GDP = complex of GDP, ARF1
PMID: 7650016, 8034737, 9497313, 14731593, 15911768, 8939989, 7592972, 10480952, 2121367, 11520080, 8177316, 10593899, 11790530

Step 22: Reduction of disulphide bonds in MHC II antigens
Equation: Antigen → unfolded antigen
Takes place in: lysosomal lumen
Catalyst: IFI30, oxidoreductase activity, acting on a sulfur group of donors (EC 1.8)
PMID: 10639150, 17142755
Leads to: step 23

Step 23: MHC class II antigen processing
Equation: unfolded antigen → 3 MHC class II epitopes
Takes place in: lysosomal lumen
Catalyst: Cathepsin, cysteine-type endopeptidase activity (EC 3.4.22.-)
PMID: 9539769, 14734116, 1847504, 11813165, 12742663, 10809954, 16181339, 10072072
Leads to: step 24

Step 24: Loading of antigenic peptides
Equation: MHC class II epitopes [lysosomal lumen] + peptide free MHC II:HLA-DM [lysosomal membrane] → peptide loaded MHC class II [lysosomal membrane] + HLA-DM/HLA-DO [lysosomal membrane]
Where:
  peptide loaded MHC class II = complex of MHC class II epitopes, MHC II alpha/beta dimer
PMID: 8849454, 8947036, 10631952, 8145819, 10064083
Leads to: step 25

Step 25: Transport of antigen loaded MHC II molecules to surface
Equation: peptide loaded MHC class II [lysosomal membrane] + SPTBN2 [cytosol] + Dynein:Dynactin:microtubule [cytosol] + RAB7:RILP:ORP1L complex [lysosomal membrane] + Kinesins:Dynactin:microtubule [cytosol] + ATP [cytosol] + ARP-1 [cytosol] → SPTBN2 [cytosol] + Dynein:Dynactin:microtubule [cytosol] + ADP [cytosol] + RAB7:RILP:ORP1L complex [lysosomal membrane] + MHC Class II bearing antigen peptide [plasma membrane] + Kinesins:Dynactin:microtubule [cytosol] + ARP-1 [cytosol]
Where:
  Dynein:Dynactin:microtubule = complex of Microtubule, Dynactin, Dynein complex
  Microtubule = complex of 13 Microtubule protofilament
  Dynactin = complex of Dynactin arm, Dynactin rod
  Dynactin arm = complex of Dynactin shoulder, DCTN1 dimer
  Dynactin shoulder = complex of DCTN3 dimer, Dynamitin tetramer
  DCTN3 dimer = complex of 2 DCTN3
  Dynamitin tetramer = complex of 4 DCTN2
  DCTN1 dimer = complex of 2 DCTN1-2
  Dynactin rod = complex of ACTR10:DCTN4:DCTN5:DCTN6, Arp1 octameric polymer, Ghost homologue of CAPZ
  ACTR10:DCTN4:DCTN5:DCTN6 = complex of ACTR10, Pointed end complex
  Pointed end complex = complex of A0A3Q1MUW5, DCTN6, DCTN4
  Arp1 octameric polymer = complex of 8 ACTR1A
  Dynein complex = complex of 2 DLIs, 2 DLCs, 2 DYNC1I1, DHC dimer
  DLIs = any of DYNC1LI2, DYNC1LI1
  DLCs = any of DYNLL1, DYNLL2
  DHC dimer = complex of 2 DYNC1H1
  RAB7:RILP:ORP1L complex = complex of 2 OSBPL1A, RILP dimer, 2 RAB7A:GTP
  RILP dimer = complex of 2 RILP
  RAB7A:GTP = complex of GTP, A0A3Q1LUM6(1-207)
  Kinesins:Dynactin:microtubule = complex of Kinesins, Microtubule, Dynactin
  Kinesins = any of Kinesin-1, KIF3A dimer, Chromokinesin dimers, Kinesin-5 homotetramer, Centralspindlin, CENP-E dimer, G3N1E4, KIF15 dimer, KIF2B dimer
  Kinesin-1 = complex of 2 KLC1,KLC2,KLC3,KLC4, 2 Kinesin-1 heavy chain
  KLC1,KLC2,KLC3,KLC4 = any of KLC1, KLC2, KLC3, KLC4
  Kinesin-1 heavy chain = any of KIF5A, KIF5B
  KIF3A dimer = complex of 2 E1BKE3
  Chromokinesin dimers = any of Kinesin-10, Kinesin-4 homodimers
  Kinesin-10 = complex of 2 KIF22
  Kinesin-4 homodimers = any of KIF4A homodimer, KIF4B homodimer
  KIF4A homodimer = complex of 2 F1MCP5(1-1232)
  KIF4B homodimer = complex of 2 F1MCP5(1-1234)
  Kinesin-5 homotetramer = complex of 4 KIF11
  Centralspindlin = complex of 2 Kinesin-6, 2 RACGAP1
  Kinesin-6 = any of F6RPS1, KIF20A
  CENP-E dimer = complex of 2 CENPE
  KIF15 dimer = complex of 2 KIF15
  KIF2B dimer = complex of 2 KIF2B
  ARP-1 = any of ACTR1B, ACTR1A
  MHC Class II bearing antigen peptide = complex of MHC class II alpha/beta dimer, MHC class II epitopes
  MHC class II alpha/beta dimer = complex of HLA II alpha chain, HLA II beta chain
PMID: 17283181, 8909537, 10036229, 18046453, 19564404, 12198549, 8642258

Step 26: LAG3 (CD233) binds MHC II
Equation: MHC class II alpha/beta dimer + LAG3 → LAG3:MHC II
Takes place in: plasma membrane
Where:
  LAG3:MHC II = complex of MHC class II alpha/beta dimer, LAG3
PMID: 11531780, 21441454, 11418637, 19574933, 1912517

Members (93): A0A3Q1LUM6, A0A3Q1M952, A0A3Q1MI49, A0A3Q1MSP7, A0A3Q1MUW5, A0A3Q1MUX0, ACTR10, ACTR1A, ACTR1B, AP1B1, AP1M1, AP1M2, AP1S1, AP1S2, AP1S3, AP2A1, AP2A2, AP2B1, AP2M1, AP2S1, ARF1, BOLA-DMA, BOLA-DMB, BOLA-DOA, BOLA-DOB, BOLA-DQA1, BOLA-DQA2, BOLA-DQB1, BOLA-DRA, BOLA-DRB2, BOLA-DRB3, BOLA-DYA, BOLA-DYB, CANX, CD74, CENPE, CLTA, CLTC, CTSA, CTSB, CTSD, CTSF, CTSH, CTSK, CTSS, CTSV, DCTN1, DCTN2, DCTN3, DCTN4, DCTN6, DNM1, DNM3, DYNC1H1, DYNC1I1, DYNC1LI1, DYNC1LI2, DYNLL1, DYNLL2, E1BKE3, E1BPI9, F1MCP5, F1N455, F1N610, F6RPS1, G3N1E4, IFI30, KIF11, KIF15, KIF20A, KIF22, KIF2B, KIF5A, KIF5B, KLC1, KLC2, KLC3, KLC4, LAG3, LGMN, OSBPL1A, RACGAP1, RILP, SAR1B, SEC13, SEC23A, SEC24A, SEC24B, SEC24C, SEC24D, SEC31A, SH3GL2, SPTBN2